RNA biosynthesis > RNA polymerase II-dependent transcription > RNA polymerase-II assembly and nuclear import > nuclear import factor (GPN3)
Sequoiadendron giganteum, MapMan bin assignment (PLAZA 5.0)

Identifier: 15.3.1.5
Parent bin: RNA biosynthesis > RNA polymerase II-dependent transcription > RNA polymerase-II assembly and nuclear import

Genes assigned to this bin (1):
- SEGI_09812
